Clusters of the STRING functional association network
Organism: Ophiocordyceps sp. camponotileonardi

mRNA decay by 5 to 3 exoribonuclease, and Nuclear-transcribed mRNA catabolic process, nonsense-mediated decay: CP532_5207 (Sm domain-containing protein); LSM5 (U6 snRNA-associated Sm-like protein LSm5); CP532_4367 (Helicase ATP-binding domain-containing protein); CP532_3723 (Uncharacterized protein); CP532_3715 (5'-3' exoribonuclease 1); CP532_0212 (Uncharacterized protein); CP532_3508 (Sm domain-containing protein); CP532_6409 (zf-GRF domain-containing protein); CP532_3584 (Nudix hydrolase domain-containing protein); CP532_0893 (Uncharacterized protein); CP532_4533 (Nudix hydrolase domain-containing protein); CP532_2623 (Nudix hydrolase domain-containing protein); CP532_2618 (Uncharacterized protein); LSM1 (U6 snRNA-associated Sm-like protein LSm1); CP532_3886 (Uncharacterized protein); CP532_1284 (RRM domain-containing protein); CP532_4213 (eRF1_1 domain-containing protein); LSM4 (U6 snRNA-associated Sm-like protein LSm4); CP532_1385 (Nudix hydrolase domain-containing protein); CP532_2097 (YjeF N-terminal domain-containing protein); CP532_5953 (Tr-type G domain-containing protein); CP532_4206 (Uncharacterized protein); CP532_2652 (Uncharacterized protein); CP532_6972 (Uncharacterized protein); CP532_2692 (PAT1 domain-containing protein); CP532_6666 (RRM domain-containing protein); CP532_0811 (MTS domain-containing protein); CP532_5609 (Nudix hydrolase domain-containing protein); CP532_6488 (Uncharacterized protein); CP532_5837 (Uncharacterized protein); CP532_1629 (Nudix hydrolase domain-containing protein); CP532_1636 (Uncharacterized protein); CP532_5403 (Uncharacterized protein)
mRNA decay by 5 to 3 exoribonuclease, and Xrn1, N-terminal: CP532_5207 (Sm domain-containing protein); LSM5 (U6 snRNA-associated Sm-like protein LSm5); CP532_3723 (Uncharacterized protein); CP532_3715 (5'-3' exoribonuclease 1); CP532_0212 (Uncharacterized protein); CP532_3508 (Sm domain-containing protein); CP532_2618 (Uncharacterized protein); LSM1 (U6 snRNA-associated Sm-like protein LSm1); CP532_3886 (Uncharacterized protein); LSM4 (U6 snRNA-associated Sm-like protein LSm4); CP532_2097 (YjeF N-terminal domain-containing protein); CP532_2652 (Uncharacterized protein); CP532_2692 (PAT1 domain-containing protein); CP532_5609 (Nudix hydrolase domain-containing protein); CP532_5837 (Uncharacterized protein); CP532_1629 (Nudix hydrolase domain-containing protein); CP532_1636 (Uncharacterized protein); CP532_5403 (Uncharacterized protein)
mRNA decay by 5 to 3 exoribonuclease: CP532_5207 (Sm domain-containing protein); LSM5 (U6 snRNA-associated Sm-like protein LSm5); CP532_3715 (5'-3' exoribonuclease 1); CP532_3508 (Sm domain-containing protein); LSM1 (U6 snRNA-associated Sm-like protein LSm1); CP532_3886 (Uncharacterized protein); LSM4 (U6 snRNA-associated Sm-like protein LSm4); CP532_2097 (YjeF N-terminal domain-containing protein); CP532_2652 (Uncharacterized protein); CP532_2692 (PAT1 domain-containing protein); CP532_1629 (Nudix hydrolase domain-containing protein); CP532_1636 (Uncharacterized protein); CP532_5403 (Uncharacterized protein)
Lsm1-7-Pat1 complex: CP532_5207 (Sm domain-containing protein); LSM5 (U6 snRNA-associated Sm-like protein LSm5); CP532_3508 (Sm domain-containing protein); LSM1 (U6 snRNA-associated Sm-like protein LSm1); LSM4 (U6 snRNA-associated Sm-like protein LSm4); CP532_2692 (PAT1 domain-containing protein)
Eukaryotic Translation Termination, and Nuclear-transcribed mRNA catabolic process, nonsense-mediated decay: CP532_4367 (Helicase ATP-binding domain-containing protein); CP532_6409 (zf-GRF domain-containing protein); CP532_0893 (Uncharacterized protein); CP532_1284 (RRM domain-containing protein); CP532_4213 (eRF1_1 domain-containing protein); CP532_5953 (Tr-type G domain-containing protein); CP532_4206 (Uncharacterized protein); CP532_6972 (Uncharacterized protein); CP532_6666 (RRM domain-containing protein); CP532_0811 (MTS domain-containing protein); CP532_6488 (Uncharacterized protein)
Mixed, incl. DNA2/NAM7-like helicase, and ASAP complex: CP532_4367 (Helicase ATP-binding domain-containing protein); CP532_0893 (Uncharacterized protein); CP532_1284 (RRM domain-containing protein); CP532_4206 (Uncharacterized protein); CP532_6972 (Uncharacterized protein); CP532_6666 (RRM domain-containing protein)
Mixed, incl. Regulation of RNA stability, and RNA-binding domain superfamily: PAN3 (PAN2-PAN3 deadenylation complex subunit PAN3); CP532_3573 (Endo/exonuclease/phosphatase domain-containing protein); PAN2 (PAN2-PAN3 deadenylation complex catalytic subunit PAN2); CP532_7045 (Uncharacterized protein); CP532_2573 (Uncharacterized protein); CP532_6439 (Uncharacterized protein); CP532_5790 (RRM domain-containing protein); CP532_4448 (Uncharacterized protein); CP532_0098 (Uncharacterized protein); CP532_6508 (LsmAD domain-containing protein); CP532_4534 (Uncharacterized protein); CP532_5717 (Uncharacterized protein); CP532_2735 (Uncharacterized protein); CP532_5734 (Polyadenylate-binding protein); CP532_5929 (Uncharacterized protein); CP532_5386 (Exonuclease domain-containing protein); CP532_3561 (RRM domain-containing protein); CP532_5032 (Uncharacterized protein); CP532_6397 (Uncharacterized protein); CP532_3011 (UCH domain-containing protein); CP532_6297 (Uncharacterized protein); CP532_4924 (Uncharacterized protein); CP532_3841 (Uncharacterized protein); CP532_2997 (DUF2433 domain-containing protein); CP532_1959 (Uncharacterized protein); CLU1 (Clustered mitochondria protein homolog); CP532_3985 (Uncharacterized protein); CP532_5628 (CSP domain-containing protein); CP532_3820 (Uncharacterized protein); CP532_1670 (PUM-HD domain-containing protein); CP532_5311 (Uncharacterized protein); CP532_3998 (PUM-HD domain-containing protein); CP532_6141 (RRM domain-containing protein); CP532_6249 (CCHC-type domain-containing protein); CP532_4051 (Uncharacterized protein); CP532_4211 (Uncharacterized protein); CP532_6735 (Uncharacterized protein); CP532_4098 (Uncharacterized protein); CP532_0575 (Uncharacterized protein); CP532_1734 (Uncharacterized protein); CP532_5818 (Uncharacterized protein); CP532_0632 (RRM domain-containing protein); CP532_0699 (RRM domain-containing protein); CP532_6125 (Uncharacterized protein)
Mixed, incl. Regulation of RNA stability, and Fringe-like: PAN3 (PAN2-PAN3 deadenylation complex subunit PAN3); CP532_3573 (Endo/exonuclease/phosphatase domain-containing protein); PAN2 (PAN2-PAN3 deadenylation complex catalytic subunit PAN2); CP532_7045 (Uncharacterized protein); CP532_2573 (Uncharacterized protein); CP532_6439 (Uncharacterized protein); CP532_5790 (RRM domain-containing protein); CP532_4448 (Uncharacterized protein); CP532_0098 (Uncharacterized protein); CP532_4534 (Uncharacterized protein); CP532_5717 (Uncharacterized protein); CP532_2735 (Uncharacterized protein); CP532_5734 (Polyadenylate-binding protein); CP532_5929 (Uncharacterized protein); CP532_5386 (Exonuclease domain-containing protein); CP532_3561 (RRM domain-containing protein); CP532_6397 (Uncharacterized protein); CP532_6297 (Uncharacterized protein); CP532_4924 (Uncharacterized protein); CP532_2997 (DUF2433 domain-containing protein); CP532_1959 (Uncharacterized protein); CP532_5628 (CSP domain-containing protein); CP532_3820 (Uncharacterized protein); CP532_1670 (PUM-HD domain-containing protein); CP532_5311 (Uncharacterized protein); CP532_3998 (PUM-HD domain-containing protein); CP532_6141 (RRM domain-containing protein); CP532_6249 (CCHC-type domain-containing protein); CP532_4211 (Uncharacterized protein); CP532_6735 (Uncharacterized protein); CP532_4098 (Uncharacterized protein); CP532_0575 (Uncharacterized protein); CP532_1734 (Uncharacterized protein); CP532_5818 (Uncharacterized protein); CP532_0632 (RRM domain-containing protein); CP532_0699 (RRM domain-containing protein); CP532_6125 (Uncharacterized protein)
Mixed, incl. Fringe-like, and RNA-binding domain superfamily: CP532_7045 (Uncharacterized protein); CP532_2573 (Uncharacterized protein); CP532_5790 (RRM domain-containing protein); CP532_4448 (Uncharacterized protein); CP532_0098 (Uncharacterized protein); CP532_4534 (Uncharacterized protein); CP532_5717 (Uncharacterized protein); CP532_2735 (Uncharacterized protein); CP532_5929 (Uncharacterized protein); CP532_3561 (RRM domain-containing protein); CP532_6297 (Uncharacterized protein); CP532_4924 (Uncharacterized protein); CP532_2997 (DUF2433 domain-containing protein); CP532_1959 (Uncharacterized protein); CP532_5628 (CSP domain-containing protein); CP532_3820 (Uncharacterized protein); CP532_6141 (RRM domain-containing protein); CP532_4211 (Uncharacterized protein); CP532_6735 (Uncharacterized protein); CP532_4098 (Uncharacterized protein); CP532_1734 (Uncharacterized protein); CP532_0699 (RRM domain-containing protein); CP532_6125 (Uncharacterized protein)
Mixed, incl. K Homology domain, type 1, and poly(A) binding: CP532_7045 (Uncharacterized protein); CP532_5790 (RRM domain-containing protein); CP532_4448 (Uncharacterized protein); CP532_0098 (Uncharacterized protein); CP532_4534 (Uncharacterized protein); CP532_5929 (Uncharacterized protein); CP532_3561 (RRM domain-containing protein); CP532_6297 (Uncharacterized protein); CP532_5628 (CSP domain-containing protein); CP532_6141 (RRM domain-containing protein); CP532_1734 (Uncharacterized protein); CP532_0699 (RRM domain-containing protein)
Mixed, incl. K Homology domain, type 1, and Positive regulation of mRNA splicing, via spliceosome: CP532_7045 (Uncharacterized protein); CP532_5790 (RRM domain-containing protein); CP532_5929 (Uncharacterized protein); CP532_3561 (RRM domain-containing protein); CP532_6297 (Uncharacterized protein); CP532_0699 (RRM domain-containing protein)
Fringe-like, and 5-3 DNA helicase activity: CP532_5717 (Uncharacterized protein); CP532_4924 (Uncharacterized protein); CP532_2997 (DUF2433 domain-containing protein); CP532_1959 (Uncharacterized protein); CP532_4211 (Uncharacterized protein)
Mixed, incl. CCR4-NOT core complex, and PAN complex: PAN3 (PAN2-PAN3 deadenylation complex subunit PAN3); CP532_3573 (Endo/exonuclease/phosphatase domain-containing protein); PAN2 (PAN2-PAN3 deadenylation complex catalytic subunit PAN2); CP532_6439 (Uncharacterized protein); CP532_5734 (Polyadenylate-binding protein); CP532_5386 (Exonuclease domain-containing protein); CP532_6397 (Uncharacterized protein); CP532_1670 (PUM-HD domain-containing protein); CP532_5311 (Uncharacterized protein); CP532_3998 (PUM-HD domain-containing protein); CP532_6249 (CCHC-type domain-containing protein); CP532_0575 (Uncharacterized protein); CP532_5818 (Uncharacterized protein); CP532_0632 (RRM domain-containing protein)
CCR4-NOT core complex: CP532_3573 (Endo/exonuclease/phosphatase domain-containing protein); CP532_6439 (Uncharacterized protein); CP532_6397 (Uncharacterized protein); CP532_5311 (Uncharacterized protein); CP532_5818 (Uncharacterized protein)
PAN complex, and RNA recognition motif domain, eukaryote: PAN3 (PAN2-PAN3 deadenylation complex subunit PAN3); PAN2 (PAN2-PAN3 deadenylation complex catalytic subunit PAN2); CP532_5734 (Polyadenylate-binding protein); CP532_5386 (Exonuclease domain-containing protein); CP532_0632 (RRM domain-containing protein)
Regulation of ER to Golgi vesicle-mediated transport, and Pumilio-like repeats: CP532_6508 (LsmAD domain-containing protein); CP532_3011 (UCH domain-containing protein); CP532_3841 (Uncharacterized protein); CP532_3985 (Uncharacterized protein); CP532_4051 (Uncharacterized protein)
Mixed, incl. Processing of Intronless Pre-mRNAs, and DNA-templated transcription, termination: CP532_1657 (Serine/threonine-protein phosphatase); CP532_3925 (RRM domain-containing protein); CP532_1444 (Cleavage and polyadenylation specificity factor subunit 2); CP532_6553 (RAI1 domain-containing protein); CP532_2871 (Uncharacterized protein); CP532_6874 (5'-3' exoribonuclease); CP532_0877 (Suf domain-containing protein); CP532_5711 (RRM domain-containing protein); CP532_0256 (WD_REPEATS_REGION domain-containing protein); CP532_4581 (C2H2-type domain-containing protein); CP532_5345 (CCHC-type domain-containing protein); CP532_1751 (CID domain-containing protein); CP532_5795 (Uncharacterized protein); CP532_1547 (Fip1 domain-containing protein); CP532_5710 (DUF3453 domain-containing protein); CP532_0126 (Uncharacterized protein); CP532_6981 (Uncharacterized protein); CP532_1645 (WD_REPEATS_REGION domain-containing protein); CP532_3995 (Uncharacterized protein); CP532_0798 (CPSF_A domain-containing protein); CP532_4175 (Cleavage and polyadenylation specificity factor subunit 5); CP532_5263 (YTH domain-containing protein); CP532_0011 (Uncharacterized protein); CP532_4281 (Uncharacterized protein); CP532_1624 (Poly(A) polymerase); CP532_6835 (Uncharacterized protein); CP532_0698 (CID domain-containing protein); CP532_2989 (YTH domain-containing protein); CP532_2258 (Uncharacterized protein); CP532_4024 (Uncharacterized protein); CLP1 (mRNA cleavage and polyadenylation factor CLP1); CP532_2307 (Uncharacterized protein)
Processing of Intronless Pre-mRNAs, and YTH domain: CP532_1657 (Serine/threonine-protein phosphatase); CP532_1444 (Cleavage and polyadenylation specificity factor subunit 2); CP532_2871 (Uncharacterized protein); CP532_0877 (Suf domain-containing protein); CP532_5711 (RRM domain-containing protein); CP532_0256 (WD_REPEATS_REGION domain-containing protein); CP532_1751 (CID domain-containing protein); CP532_1547 (Fip1 domain-containing protein); CP532_5710 (DUF3453 domain-containing protein); CP532_0126 (Uncharacterized protein); CP532_1645 (WD_REPEATS_REGION domain-containing protein); CP532_0798 (CPSF_A domain-containing protein); CP532_4175 (Cleavage and polyadenylation specificity factor subunit 5); CP532_5263 (YTH domain-containing protein); CP532_0011 (Uncharacterized protein); CP532_4281 (Uncharacterized protein); CP532_1624 (Poly(A) polymerase); CP532_2989 (YTH domain-containing protein); CP532_2258 (Uncharacterized protein); CLP1 (mRNA cleavage and polyadenylation factor CLP1); CP532_2307 (Uncharacterized protein)
mRNA cleavage and polyadenylation specificity factor complex, and Processing of Intronless Pre-mRNAs: CP532_1657 (Serine/threonine-protein phosphatase); CP532_1444 (Cleavage and polyadenylation specificity factor subunit 2); CP532_0877 (Suf domain-containing protein); CP532_5711 (RRM domain-containing protein); CP532_0256 (WD_REPEATS_REGION domain-containing protein); CP532_1547 (Fip1 domain-containing protein); CP532_5710 (DUF3453 domain-containing protein); CP532_0126 (Uncharacterized protein); CP532_1645 (WD_REPEATS_REGION domain-containing protein); CP532_0798 (CPSF_A domain-containing protein); CP532_5263 (YTH domain-containing protein); CP532_4281 (Uncharacterized protein); CP532_1624 (Poly(A) polymerase); CP532_2258 (Uncharacterized protein); CP532_2307 (Uncharacterized protein)
Beta-Casp domain, and YTH domain: CP532_1444 (Cleavage and polyadenylation specificity factor subunit 2); CP532_0126 (Uncharacterized protein); CP532_0798 (CPSF_A domain-containing protein); CP532_5263 (YTH domain-containing protein); CP532_1624 (Poly(A) polymerase)
Processing of Intronless Pre-mRNAs: CP532_0877 (Suf domain-containing protein); CP532_5711 (RRM domain-containing protein); CP532_0256 (WD_REPEATS_REGION domain-containing protein); CP532_1547 (Fip1 domain-containing protein); CP532_5710 (DUF3453 domain-containing protein); CP532_2307 (Uncharacterized protein)
sno(s)RNA catabolic process, and Termination of RNA polymerase II transcription, exosome-dependent: CP532_3925 (RRM domain-containing protein); CP532_5345 (CCHC-type domain-containing protein); CP532_6981 (Uncharacterized protein); CP532_6835 (Uncharacterized protein); CP532_4024 (Uncharacterized protein)
Mixed, incl. RNA-directed RNA polymerase complex, and Small interfering RNA (siRNA) biogenesis: CP532_6089 (RNA-dependent RNA polymerase); CP532_4354 (RNA-dependent RNA polymerase); CP532_4814 (Uncharacterized protein); CP532_0412 (Uncharacterized protein); CP532_1028 (Uncharacterized protein); CP532_4570 (Uncharacterized protein); CP532_4967 (A to I editase domain-containing protein); CP532_4590 (Uncharacterized protein); CP532_2328 (Uncharacterized protein); CP532_2586 (Uncharacterized protein); CP532_3495 (Uncharacterized protein); CP532_3158 (RNA-dependent RNA polymerase); CP532_6980 (Uncharacterized protein); CP532_6707 (Uncharacterized protein); CP532_5296 (Piwi domain-containing protein); CP532_1289 (Uncharacterized protein); CP532_7027 (Uncharacterized protein)
RNA-directed RNA polymerase complex, and RNAi effector complex: CP532_6089 (RNA-dependent RNA polymerase); CP532_4354 (RNA-dependent RNA polymerase); CP532_4814 (Uncharacterized protein); CP532_1028 (Uncharacterized protein); CP532_4570 (Uncharacterized protein); CP532_2328 (Uncharacterized protein); CP532_2586 (Uncharacterized protein); CP532_3158 (RNA-dependent RNA polymerase); CP532_6980 (Uncharacterized protein); CP532_6707 (Uncharacterized protein); CP532_5296 (Piwi domain-containing protein)
RNAi effector complex: CP532_6089 (RNA-dependent RNA polymerase); CP532_1028 (Uncharacterized protein); CP532_6980 (Uncharacterized protein); CP532_6707 (Uncharacterized protein); CP532_5296 (Piwi domain-containing protein)
Mixed, incl. Heat shock protein binding, and Chaperone binding: CP532_3004 (Uncharacterized protein); CP532_1225 (Uncharacterized protein); CP532_2834 (GrpE protein homolog); CP532_4928 (Uncharacterized protein); CP532_4371 (J domain-containing protein); CP532_4825 (ADF-H domain-containing protein); CP532_1468 (J domain-containing protein); CP532_1821 (Uncharacterized protein); CP532_5219 (Uncharacterized protein); CP532_0125 (CS domain-containing protein); CP532_0077 (Uncharacterized protein); CP532_2133 (J domain-containing protein); CP532_0123 (F-box domain-containing protein); CP532_2771 (J domain-containing protein); CP532_4550 (J domain-containing protein); CP532_3559 (HpcH_HpaI domain-containing protein); CP532_2141 (Uncharacterized protein); CP532_1589 (DUF775 domain-containing protein); CP532_1298 (Uncharacterized protein); CP532_3660 (Uncharacterized protein); CP532_1090 (Uncharacterized protein); CP532_2337 (Uncharacterized protein); CP532_5194 (J domain-containing protein); CP532_2340 (J domain-containing protein); CP532_2912 (Amidase domain-containing protein); CP532_0149 (Uncharacterized protein); CP532_0906 (Uncharacterized protein); CP532_2374 (SHSP domain-containing protein); CP532_5306 (Tr-type G domain-containing protein); CP532_1436 (Uncharacterized protein); CP532_1150 (Uncharacterized protein); CP532_1783 (J domain-containing protein); CP532_2449 (Uncharacterized protein); CP532_1669 (Uncharacterized protein); CP532_6970 (Uncharacterized protein); CP532_0703 (Uncharacterized protein); CP532_2825 (Mitochondrial import inner membrane translocase subunit TIM44); PIM1 (Lon protease homolog, mitochondrial); CP532_5107 (Uncharacterized protein); CP532_6679 (HSF_DOMAIN domain-containing protein); CP532_1699 (Uncharacterized protein); CP532_3226 (Response regulatory domain-containing protein); CP532_2219 (Uncharacterized protein); CP532_2253 (Uncharacterized protein); CP532_6601 (ATP-dependent Clp protease proteolytic subunit); CP532_6654 (T5orf172 domain-containing protein); CP532_0588 (Uncharacterized protein); CP532_0517 (Uncharacterized protein); CP532_0586 (J domain-containing protein); CP532_5259 (SHSP domain-containing protein); CP532_6798 (Uncharacterized protein); CP532_2277 (Uncharacterized protein); CP532_4130 (Lon protease homolog 2, peroxisomal); CP532_0583 (Uncharacterized protein); CP532_5438 (J domain-containing protein)
Mixed, incl. DnaJ domain, and Heat shock protein 70 family: CP532_3004 (Uncharacterized protein); CP532_4371 (J domain-containing protein); CP532_1468 (J domain-containing protein); CP532_1821 (Uncharacterized protein); CP532_5219 (Uncharacterized protein); CP532_0125 (CS domain-containing protein); CP532_0077 (Uncharacterized protein); CP532_2133 (J domain-containing protein); CP532_0123 (F-box domain-containing protein); CP532_2771 (J domain-containing protein); CP532_4550 (J domain-containing protein); CP532_1298 (Uncharacterized protein); CP532_1090 (Uncharacterized protein); CP532_2337 (Uncharacterized protein); CP532_5194 (J domain-containing protein); CP532_2340 (J domain-containing protein); CP532_2912 (Amidase domain-containing protein); CP532_0906 (Uncharacterized protein); CP532_5306 (Tr-type G domain-containing protein); CP532_1436 (Uncharacterized protein); CP532_1783 (J domain-containing protein); CP532_2449 (Uncharacterized protein); CP532_1669 (Uncharacterized protein); CP532_6970 (Uncharacterized protein); CP532_0703 (Uncharacterized protein); CP532_5107 (Uncharacterized protein); CP532_6679 (HSF_DOMAIN domain-containing protein); CP532_1699 (Uncharacterized protein); CP532_3226 (Response regulatory domain-containing protein); CP532_2219 (Uncharacterized protein); CP532_2253 (Uncharacterized protein); CP532_6654 (T5orf172 domain-containing protein); CP532_0588 (Uncharacterized protein); CP532_0517 (Uncharacterized protein); CP532_0586 (J domain-containing protein); CP532_6798 (Uncharacterized protein); CP532_2277 (Uncharacterized protein); CP532_0583 (Uncharacterized protein); CP532_5438 (J domain-containing protein)
Mixed, incl. Heat shock protein binding, and Heat shock protein 70 family: CP532_3004 (Uncharacterized protein); CP532_1468 (J domain-containing protein); CP532_1821 (Uncharacterized protein); CP532_5219 (Uncharacterized protein); CP532_0125 (CS domain-containing protein); CP532_0123 (F-box domain-containing protein); CP532_2771 (J domain-containing protein); CP532_4550 (J domain-containing protein); CP532_1090 (Uncharacterized protein); CP532_2337 (Uncharacterized protein); CP532_5194 (J domain-containing protein); CP532_2340 (J domain-containing protein); CP532_2912 (Amidase domain-containing protein); CP532_0906 (Uncharacterized protein); CP532_5306 (Tr-type G domain-containing protein); CP532_1436 (Uncharacterized protein); CP532_1783 (J domain-containing protein); CP532_2449 (Uncharacterized protein); CP532_1669 (Uncharacterized protein); CP532_6970 (Uncharacterized protein); CP532_0703 (Uncharacterized protein); CP532_5107 (Uncharacterized protein); CP532_6679 (HSF_DOMAIN domain-containing protein); CP532_1699 (Uncharacterized protein); CP532_3226 (Response regulatory domain-containing protein); CP532_2253 (Uncharacterized protein); CP532_6654 (T5orf172 domain-containing protein); CP532_0588 (Uncharacterized protein); CP532_0517 (Uncharacterized protein); CP532_0586 (J domain-containing protein); CP532_6798 (Uncharacterized protein); CP532_2277 (Uncharacterized protein); CP532_0583 (Uncharacterized protein); CP532_5438 (J domain-containing protein)
Mixed, incl. Heat shock protein binding, and Heat shock protein 70 family: CP532_3004 (Uncharacterized protein); CP532_1468 (J domain-containing protein); CP532_1821 (Uncharacterized protein); CP532_5219 (Uncharacterized protein); CP532_0125 (CS domain-containing protein); CP532_0123 (F-box domain-containing protein); CP532_4550 (J domain-containing protein); CP532_1090 (Uncharacterized protein); CP532_2337 (Uncharacterized protein); CP532_5194 (J domain-containing protein); CP532_2912 (Amidase domain-containing protein); CP532_0906 (Uncharacterized protein); CP532_5306 (Tr-type G domain-containing protein); CP532_1436 (Uncharacterized protein); CP532_1783 (J domain-containing protein); CP532_2449 (Uncharacterized protein); CP532_1669 (Uncharacterized protein); CP532_6970 (Uncharacterized protein); CP532_5107 (Uncharacterized protein); CP532_6679 (HSF_DOMAIN domain-containing protein); CP532_1699 (Uncharacterized protein); CP532_3226 (Response regulatory domain-containing protein); CP532_2253 (Uncharacterized protein); CP532_0588 (Uncharacterized protein); CP532_0517 (Uncharacterized protein); CP532_0586 (J domain-containing protein); CP532_2277 (Uncharacterized protein); CP532_0583 (Uncharacterized protein); CP532_5438 (J domain-containing protein)
Heat shock protein binding, and Heat shock protein 70kD, C-terminal domain superfamily: CP532_1468 (J domain-containing protein); CP532_5219 (Uncharacterized protein); CP532_0125 (CS domain-containing protein); CP532_4550 (J domain-containing protein); CP532_1090 (Uncharacterized protein); CP532_2337 (Uncharacterized protein); CP532_0906 (Uncharacterized protein); CP532_5306 (Tr-type G domain-containing protein); CP532_1436 (Uncharacterized protein); CP532_2449 (Uncharacterized protein); CP532_1669 (Uncharacterized protein); CP532_6970 (Uncharacterized protein); CP532_5107 (Uncharacterized protein); CP532_6679 (HSF_DOMAIN domain-containing protein); CP532_1699 (Uncharacterized protein); CP532_3226 (Response regulatory domain-containing protein); CP532_0588 (Uncharacterized protein); CP532_0586 (J domain-containing protein); CP532_2277 (Uncharacterized protein); CP532_0583 (Uncharacterized protein); CP532_5438 (J domain-containing protein)
